Acetoin degradation in Ornithinicoccus hortensis

Class: Ketone degradation. Proteins placed by automatic annotation (unreviewed entries).

Other members. Genes: FB467_3383 (A0A542YW46)
